Basal transcription factors - Bos javanicus (banteng)
KEGG pathway bjv03022
Organism: Bos javanicus (banteng) (Eukaryotes > Animals > Mammals > Artiodactyla)
The steps and any description are KEGG's general ones. This genome's genes are matched to them by orthology.
Only part of this genome's gene assignments is listed here.
Class: Genetic Information Processing > Transcription

## Genes
CDK7 (133233493): cyclin-dependent kinase 7 [K02202; EC 2.7.11.22, 2.7.11.23]
TBPL1 (133254046): transcription initiation factor TFIID TATA-box-binding protein [K03120]
TBP (133254336): transcription initiation factor TFIID TATA-box-binding protein [K03120]
TBPL2 (133255239): transcription initiation factor TFIID TATA-box-binding protein [K03120]
133256533: transcription initiation factor TFIID TATA-box-binding protein [K03120]
GTF2A2 (133256222): transcription initiation factor TFIIA small subunit [K03123]
TAF12 (133232066): transcription initiation factor TFIID subunit 12 [K03126]
133260416: transcription initiation factor TFIID subunit 12 [K03126]
TAF2 (133260793): transcription initiation factor TFIID subunit 2 [K03128]
TAF4B (133237550): transcription initiation factor TFIID subunit 4 [K03129]
TAF4 (133259451): transcription initiation factor TFIID subunit 4 [K03129]
TAF5 (133239363): transcription initiation factor TFIID subunit 5 [K03130]
TAF11 (133236842): transcription initiation factor TFIID subunit 11 [K03135]
GTF2E1 (133237937): transcription initiation factor TFIIE subunit alpha [K03136]
GTF2E2 (133239962): transcription initiation factor TFIIE subunit beta [K03137]
GTF2F1 (133250805): transcription initiation factor TFIIF subunit alpha [K03138]
GTF2H1 (133241134): transcription initiation factor TFIIH subunit 1 [K03141]
GTF2H2 (133233488): transcription initiation factor TFIIH subunit 2 [K03142]
GTF2H4 (133236512): transcription initiation factor TFIIH subunit 4 [K03144]
ERCC2 (133230769): DNA excision repair protein ERCC-2 [K10844; EC 5.6.2.3]
TAF8 (133236260): transcription initiation factor TFIID subunit 8 [K14649]
TAF3 (133258966): transcription initiation factor TFIID subunit 3 [K14650]
TAF15 (133231785): transcription initiation factor TFIID subunit 15 [K14651]
